Isopentenyl diphosphate biosynthesis via mevalonate pathway in Diplodia corticola

Class: Isoprenoid biosynthesis. Proteins placed by automatic annotation (unreviewed entries).

Sub-pathway: isopentenyl diphosphate from (R)-mevalonate
Step 1 of 3: mevalonate kinase (EC 2.7.1.36). Genes: BKCO1_11700010 (A0A1J9RM89), BKCO1_5200069 (A0A1J9RUB0), BKCO1_1100022 (A0A1J9SAD6)
  (R)-mevalonate + ATP = (R)-5-phosphomevalonate + ADP + H(+) [RHEA:17065]
Step 2 of 3: phosphomevalonate kinase (EC 2.7.4.2). Genes: BKCO1_6000120 (A0A1J9RC00)
  (R)-5-phosphomevalonate + ATP = (R)-5-diphosphomevalonate + ADP [RHEA:16341]
Step 3 of 3: diphosphomevalonate decarboxylase (EC 4.1.1.33). Genes: BKCO1_6900033 (A0A1J9RN88)
  (R)-5-diphosphomevalonate + ATP = isopentenyl diphosphate + ADP + CO2 + phosphate [RHEA:23732]
